Thhalv10005380m.g targets
Eutrema salsugineum, PlantRegMap

Method: promoter motif matches that lie in conserved elements or pass the FunTFBS conservation filter

Targets with a functional binding site (FunTFBS) (70):
Thhalv10029037m.g, Thhalv10000560m.g, Thhalv10025646m.g, Thhalv10022301m.g, Thhalv10014999m.g, Thhalv10003587m.g, Thhalv10017807m.g, Thhalv10006940m.g, Thhalv10017816m.g, Thhalv10021930m.g, Thhalv10027957m.g, Thhalv10025803m.g, Thhalv10007833m.g, Thhalv10017525m.g, Thhalv10020532m.g, Thhalv10010503m.g, Thhalv10024033m.g, Thhalv10016300m.g, Thhalv10009109m.g, Thhalv10021791m.g, Thhalv10017466m.g, Thhalv10010935m.g, Thhalv10027068m.g, Thhalv10001561m.g, Thhalv10011063m.g,
Thhalv10021097m.g, Thhalv10023236m.g, Thhalv10022851m.g, Thhalv10026454m.g, Thhalv10022793m.g, Thhalv10017034m.g, Thhalv10012554m.g, Thhalv10015345m.g, Thhalv10000525m.g, Thhalv10011027m.g, Thhalv10021600m.g, Thhalv10026855m.g, Thhalv10014366m.g, Thhalv10027494m.g, Thhalv10006081m.g, Thhalv10003781m.g, Thhalv10020193m.g, Thhalv10022270m.g, Thhalv10024434m.g, Thhalv10009642m.g, Thhalv10002321m.g, Thhalv10006679m.g, Thhalv10016337m.g, Thhalv10000039m.g, Thhalv10028030m.g,
Thhalv10005866m.g, Thhalv10014272m.g, Thhalv10019138m.g, Thhalv10000679m.g, Thhalv10018830m.g, Thhalv10019527m.g, Thhalv10000531m.g, Thhalv10024937m.g, Thhalv10002754m.g, Thhalv10007334m.g, Thhalv10009138m.g, Thhalv10019021m.g, Thhalv10003567m.g, Thhalv10009907m.g, Thhalv10015259m.g, Thhalv10015830m.g, Thhalv10028748m.g, Thhalv10021678m.g, Thhalv10009302m.g, Thhalv10005774m.g

Targets with a motif in a conserved element (247):
Thhalv10012719m.g Thhalv10015988m.g Thhalv10022021m.g Thhalv10021125m.g Thhalv10019679m.g Thhalv10021928m.g Thhalv10006362m.g Thhalv10016127m.g Thhalv10021442m.g Thhalv10015959m.g Thhalv10022991m.g Thhalv10013054m.g Thhalv10004169m.g Thhalv10024427m.g Thhalv10019546m.g Thhalv10000024m.g Thhalv10019652m.g Thhalv10001665m.g Thhalv10009251m.g Thhalv10016840m.g Thhalv10021429m.g Thhalv10026008m.g Thhalv10026256m.g Thhalv10009533m.g Thhalv10006527m.g
Thhalv10018579m.g Thhalv10006101m.g Thhalv10015654m.g Thhalv10029291m.g Thhalv10014448m.g Thhalv10005255m.g Thhalv10017878m.g Thhalv10028144m.g Thhalv10003083m.g Thhalv10019668m.g Thhalv10012600m.g Thhalv10012505m.g Thhalv10023270m.g Thhalv10016009m.g Thhalv10014334m.g Thhalv10012943m.g Thhalv10006565m.g Thhalv10007002m.g Thhalv10001030m.g Thhalv10012102m.g Thhalv10005581m.g Thhalv10012811m.g Thhalv10016308m.g Thhalv10024087m.g Thhalv10021280m.g
Thhalv10019389m.g Thhalv10028149m.g Thhalv10004491m.g Thhalv10008871m.g Thhalv10004786m.g Thhalv10009217m.g Thhalv10006926m.g Thhalv10018455m.g Thhalv10019345m.g Thhalv10025272m.g Thhalv10020256m.g Thhalv10021739m.g Thhalv10013549m.g Thhalv10020581m.g Thhalv10010040m.g Thhalv10009350m.g Thhalv10008747m.g Thhalv10026809m.g Thhalv10014177m.g Thhalv10019303m.g Thhalv10002484m.g Thhalv10027066m.g Thhalv10019307m.g Thhalv10019797m.g Thhalv10012430m.g
Thhalv10003126m.g Thhalv10009852m.g Thhalv10026127m.g Thhalv10010820m.g Thhalv10005554m.g Thhalv10015658m.g Thhalv10003031m.g Thhalv10011287m.g Thhalv10003249m.g Thhalv10023780m.g Thhalv10017867m.g Thhalv10004049m.g Thhalv10024426m.g Thhalv10011020m.g Thhalv10007205m.g Thhalv10007701m.g Thhalv10010248m.g Thhalv10020212m.g Thhalv10017245m.g Thhalv10010934m.g Thhalv10016999m.g Thhalv10024599m.g Thhalv10006577m.g Thhalv10002458m.g Thhalv10002987m.g
Thhalv10024498m.g Thhalv10001711m.g Thhalv10028913m.g Thhalv10024349m.g Thhalv10027450m.g Thhalv10017852m.g Thhalv10006077m.g Thhalv10005874m.g Thhalv10023810m.g Thhalv10015474m.g Thhalv10012875m.g Thhalv10025368m.g Thhalv10004371m.g Thhalv10002175m.g Thhalv10015107m.g Thhalv10022376m.g Thhalv10022328m.g Thhalv10014723m.g Thhalv10025971m.g Thhalv10007885m.g Thhalv10014614m.g Thhalv10021013m.g Thhalv10021350m.g Thhalv10021719m.g Thhalv10021377m.g
Thhalv10009442m.g Thhalv10009759m.g Thhalv10016484m.g Thhalv10013331m.g Thhalv10011057m.g Thhalv10008736m.g Thhalv10012382m.g Thhalv10015189m.g Thhalv10018818m.g Thhalv10015664m.g Thhalv10010244m.g Thhalv10014066m.g Thhalv10023405m.g Thhalv10017391m.g Thhalv10027136m.g Thhalv10023398m.g Thhalv10007871m.g Thhalv10022366m.g Thhalv10008760m.g Thhalv10009118m.g Thhalv10008745m.g Thhalv10016901m.g Thhalv10008249m.g Thhalv10002690m.g Thhalv10000408m.g
Thhalv10001824m.g Thhalv10022441m.g Thhalv10023186m.g Thhalv10028148m.g Thhalv10000180m.g Thhalv10028284m.g Thhalv10009500m.g Thhalv10005027m.g Thhalv10023177m.g Thhalv10014060m.g Thhalv10017681m.g Thhalv10000043m.g Thhalv10003709m.g Thhalv10018178m.g Thhalv10017361m.g Thhalv10002481m.g Thhalv10021731m.g Thhalv10026981m.g Thhalv10020372m.g Thhalv10007987m.g Thhalv10021824m.g Thhalv10028507m.g Thhalv10007192m.g Thhalv10004329m.g Thhalv10010110m.g
Thhalv10025062m.g Thhalv10012529m.g Thhalv10026789m.g Thhalv10016887m.g Thhalv10029488m.g Thhalv10018760m.g Thhalv10011609m.g Thhalv10015291m.g Thhalv10017592m.g Thhalv10027393m.g Thhalv10016578m.g Thhalv10004800m.g Thhalv10001174m.g Thhalv10029286m.g Thhalv10016097m.g Thhalv10000421m.g Thhalv10018505m.g Thhalv10014411m.g Thhalv10027186m.g Thhalv10028221m.g Thhalv10001001m.g Thhalv10022372m.g Thhalv10028122m.g Thhalv10027273m.g Thhalv10004811m.g
Thhalv10013882m.g Thhalv10008880m.g Thhalv10007231m.g Thhalv10000332m.g Thhalv10014523m.g Thhalv10022380m.g Thhalv10026460m.g Thhalv10006174m.g Thhalv10005888m.g Thhalv10027460m.g Thhalv10013320m.g Thhalv10010560m.g Thhalv10011917m.g Thhalv10027940m.g Thhalv10016847m.g Thhalv10015451m.g Thhalv10016058m.g Thhalv10001900m.g Thhalv10015687m.g Thhalv10000456m.g Thhalv10027004m.g Thhalv10024314m.g Thhalv10017658m.g Thhalv10007958m.g Thhalv10015804m.g
Thhalv10025289m.g Thhalv10016341m.g Thhalv10008332m.g Thhalv10009202m.g Thhalv10029282m.g Thhalv10017644m.g Thhalv10020284m.g Thhalv10004268m.g Thhalv10022768m.g Thhalv10023097m.g Thhalv10028160m.g Thhalv10021537m.g Thhalv10013006m.g Thhalv10021776m.g Thhalv10005818m.g Thhalv10014837m.g Thhalv10015448m.g Thhalv10021972m.g Thhalv10012422m.g Thhalv10020381m.g Thhalv10003577m.g Thhalv10010717m.g
